Clade-specific metabolism > Brassicaceae > glucosinolate biosynthesis > methylthioalkylmalate isomerase heterodimer > large subunit
Tarenaya hassleriana, MapMan bin assignment (PLAZA 5.0)

Identifier: 30.1.1.3.1
Parent bin: Clade-specific metabolism > Brassicaceae > glucosinolate biosynthesis > methylthioalkylmalate isomerase heterodimer

Genes assigned to this bin (2):
- THA.LOC104808742
- THA.LOC104821631
